Organism: Ramphastos sulfuratus. Proteins placed by automatic annotation (unreviewed entries).

Sub-pathway: L-homocysteine from S-adenosyl-L-homocysteine
Step 1 of 1: adenosylhomocysteinase (EC 3.13.2.1). Genes: Ahcyl2 (RAMSUL_R09492, A0A852C3C6)
  S-adenosyl-L-homocysteine + H2O = L-homocysteine + adenosine [RHEA:21708]

Pathway: L-homocysteine biosynthesis (amino-acid biosynthesis) in Ramphastos sulfuratus.
